Pathway: Homologous recombination - Pediococcus damnosus
KEGG pathway pdm03440
Organism: Pediococcus damnosus (Prokaryotes > Bacteria > Bacilli > Pediococcus)
Derived from the reference map by orthology, which does not show that the pathway is active here.
Only part of this genome's gene assignments is listed here.
Class: Genetic Information Processing > Replication and repair

## Genes
  ADU72_1143: Replicative DNA helicase [K02314; EC 5.6.2.3]
  ADU72_1921: DNA polymerase I [K02335; EC 2.7.7.7]
  ADU72_2164: DNA polymerase III alpha subunit [K02337; EC 2.7.7.7]
  ADU72_1158: DNA polymerase III beta subunit [K02338; EC 2.7.7.7]
  ADU72_0272: DNA polymerase III delta subunit [K02340; EC 2.7.7.7]
  ADU72_1588: DNA polymerase III delta prime subunit [K02341; EC 2.7.7.7]
  ADU72_1659: Exonuclease [K02342; EC 2.7.7.7]
  ADU72_2069: DinG family ATP-dependent helicase YoaA [K02342; EC 2.7.7.7]
  ADU72_1583: DNA polymerase III subunits gamma and tau [K02343; EC 2.7.7.7]
  ADU72_1151: Single-stranded DNA-binding protein [K03111]
  ADU72_1793: Holliday junction DNA helicase RuvA [K03550]
  ADU72_1794: Holliday junction DNA helicase RuvB [K03551; EC 5.6.2.4]
  ADU72_1789: RecA protein [K03553]
  ADU72_1854: Regulatory protein recX [K03565]
  ADU72_0301: RecD-like DNA helicase YrrC [K03581; EC 3.1.11.5]
  ADU72_2173: DNA recombination and repair protein RecO [K03584]
  ADU72_1156: DNA recombination and repair protein RecF [K03629]
  ADU72_1995: DNA repair protein RecN [K03631]
  ADU72_0469: ATP-dependent DNA helicase RecQ [K03654; EC 5.6.2.4]
  ADU72_2152: ATP-dependent DNA helicase RecQ [K03654; EC 5.6.2.4]
  ADU72_2016: ATP-dependent DNA helicase RecG [K03655; EC 5.6.2.4]
  ADU72_0381: ATP-dependent DNA helicase UvrD/PcrA [K03657; EC 5.6.2.4]
  ADU72_0538: DNA helicase [K03657; EC 5.6.2.4]
  ADU72_1126: DNA helicase [K03657; EC 5.6.2.4]
  ADU72_2090: RecU Holliday junction resolvase [K03700]
  ADU72_2211: DNA polymerase III alpha subunit [K03763; EC 2.7.7.7]
  ADU72_2003: Helicase PriA essential for oriC/DnaA-independent DNA replication [K04066; EC 5.6.2.4]
  ADU72_1585: Recombination protein RecR [K06187]
  ADU72_0246: Single-stranded-DNA-specific exonuclease RecJ [K07462; EC 3.1.-.-]
  ADU72_1191: ATP-dependent nuclease, subunit A [K16898; EC 5.6.2.4, 3.1.-.-]
  ADU72_1190: ATP-dependent nuclease, subunit B [K16899; EC 5.6.2.4, 3.1.-.-]
